Organism: Acinetobacter calcoaceticus. Proteins placed by automatic annotation (unreviewed entries).

Sub-pathway: 2-hydroxy-3-oxobutyl phosphate from D-ribulose 5-phosphate
Step 1 of 1: 3,4-dihydroxy-2-butanone-4-phosphate synthase (EC 4.1.99.12). Genes: ribB (EC844_10268, A0A4R1Y0V9), ribB (EC844_10444, A0A4V2R1H7)
  D-ribulose 5-phosphate = (2S)-2-hydroxy-3-oxobutyl phosphate + formate + H(+) [RHEA:18457]

Sub-pathway: 5-amino-6-(D-ribitylamino)uracil from GTP
Step 1 of 4: GTP cyclohydrolase II (EC 3.5.4.25). Genes: ribA (EC844_101153, A0A4R1Y3J6)
  GTP + 4 H2O = 2,5-diamino-6-hydroxy-4-(5-phosphoribosylamino)-pyrimidine + formate + 2 phosphate + 3 H(+) [RHEA:23704]
Step 2 of 4: diaminohydroxyphosphoribosylaminopyrimidine deaminase (EC 3.5.4.26); 5-amino-6-(5-phosphoribosylamino)uracil reductase (EC 1.1.1.193). Genes: EC844_101419 (A0A4R1Y5Y7)
  2,5-diamino-6-hydroxy-4-(5-phosphoribosylamino)-pyrimidine + H2O + H(+) = 5-amino-6-(5-phospho-D-ribosylamino)uracil + NH4(+) [RHEA:21868]
  5-amino-6-(5-phospho-D-ribitylamino)uracil + NADP(+) = 5-amino-6-(5-phospho-D-ribosylamino)uracil + NADPH + H(+) [RHEA:17845]

Sub-pathway: riboflavin from 2-hydroxy-3-oxobutyl phosphate and 5-amino-6-(D-ribitylamino)uracil
Step 1 of 2: 6,7-dimethyl-8-ribityllumazine synthase (EC 2.5.1.78). Genes: ribH (EC844_10445, A0A4R1XXY8)
  (2S)-2-hydroxy-3-oxobutyl phosphate + 5-amino-6-(D-ribitylamino)uracil = 6,7-dimethyl-8-(1-D-ribityl)lumazine + phosphate + 2 H2O + H(+) [RHEA:26152]

Pathway: riboflavin biosynthesis (cofactor biosynthesis) in Acinetobacter calcoaceticus.
